Purine catabolism in Paraburkholderia fungorum
Subsystem of Paraburkholderia_fungorum_MAG_06_testmultiplegenomes (TheMEMOLab/SalmonMicrobialGenomeAtlas_SMGA), a genome-scale metabolic model of Paraburkholderia fungorum. It holds 7 reactions and 9 genes.

- Adenosine + H2O + H+ → Inosine + Ammonium in the cytosol. Adenosine Deaminase (EC 3.5.4.4), encoded by Paraburkholderia_fungorum_MAG_06__testmultiplegenomes.RAST.CDS.2323.
- allantoate + H2O ⇌ (-)-Ureidoglycolate + Urea in the cytosol. Allantoate amidinohydrolase, encoded by Paraburkholderia_fungorum_MAG_06__testmultiplegenomes.RAST.CDS.1365.
- 5-Hydroxy-2-oxo-4-ureido-2,5-dihydro-1H-imidazole-5-carboxylate + H+ → (R)-Allantoin + CO2 in the cytosol. R06605 (unclear reaction, KEGG), no gene assigned.
- Guanine + H2O + H+ → Ammonium + Xanthine in the cytosol. Guanine Deaminase (EC 3.5.4.3), encoded by Paraburkholderia_fungorum_MAG_06__testmultiplegenomes.RAST.CDS.2322.
- H2O + NAD+ + Xanthine → H+ + NADH + Urate in the cytosol. Xanthine:NAD+ Oxidoreductase, encoded by (Paraburkholderia_fungorum_MAG_06__testmultiplegenomes.RAST.CDS.2326 or Paraburkholderia_fungorum_MAG_06__testmultiplegenomes.RAST.CDS.780) and (Paraburkholderia_fungorum_MAG_06__testmultiplegenomes.RAST.CDS.2325 or Paraburkholderia_fungorum_MAG_06__testmultiplegenomes.RAST.CDS.781) and (Paraburkholderia_fungorum_MAG_06__testmultiplegenomes.RAST.CDS.780 or Paraburkholderia_fungorum_MAG_06__testmultiplegenomes.RAST.CDS.2326).
- H2O + IMP → Inosine + phosphate in the cytosol. 5-Nucleotidase (IMP) (EC 3.1.3.5, 3.1.3.99), encoded by Paraburkholderia_fungorum_MAG_06__testmultiplegenomes.RAST.CDS.570 or Paraburkholderia_fungorum_MAG_06__testmultiplegenomes.RAST.CDS.1546.
- 5-Hydroxyisourate + H2O ⇌ Allantoin + CO2 in the cytosol. RE3352C, no gene assigned.